AGORA2 Staphylococcus lugdunensis ACS 027 V Sch2, a genome-scale metabolic model of Staphylococcus lugdunensis ACS 027 V Sch2: subsystems with one or two reactions

1. Salicylate hydroxylase (EC 1.14.13.1)
   1-Hydroxy-2-naphthoate + 2 H+ + NADH + O2 → 1,2-Naphthalenediol + CO2 + H2O + NAD+  (cytosol)
   Genes: HMPREF9308_RS09150
2. salicylate,NADH:oxygen oxidoreductase (1-hydroxylating, decarboxylating), EC 1.14.13.1
   H+ + NADH + O2 + Salicylic acid, o-Hydroxybenzoic acid → Catechol + CO2 + H2O + NAD+  (cytosol)
   Genes: HMPREF9308_RS09150
Subsystem: Polycyclic aromatic hydrocarbon degradation

1. 2-Isopentenyl-diphosphate:ATP delta2-isopentenyltransferase
   ATP + Dimethylallyl diphosphate + H+ ⇌ Isopentenyladenosine-5-triphosphate + Diphosphate  (cytosol)
   Genes: WP_002479496.1 or HMPREF9308_RS12250
2. 2-Isopentenyl-diphosphate:ADP delta2-isopentenyltransferase
   ADP + Dimethylallyl diphosphate + H+ ⇌ Isopnetenyladenosine-5-diphosphate + Diphosphate  (cytosol)
   Genes: WP_002479496.1 or HMPREF9308_RS12250
Subsystem: Zeatin biosynthesis

1. D-Arginine:2-oxoglutarate aminotransferase
   2-Oxocarboxylate + D-arginine ⇌ 5-Guanidino-2-oxopentanoate + D-Amino acid + H+  (cytosol)
   Genes: dat
2. D-Ornithine:2-oxoglutarate aminotransferase
   2-Oxocarboxylate + D-ornithinium(1+) ⇌ 5-amino-2-oxopentanoic acid + D-Amino acid + H+  (cytosol)
   Genes: dat
Subsystem: D-Arginine and D-ornithine metabolism

1. (3S)-3-Hydroxyacyl-CoA:NAD+ oxidoreductase
   (Hydroxymethylphenyl)succinyl-CoA + NAD+ ⇌ Benzoylsuccinyl-CoA + H+ + NADH  (cytosol)
   Genes: WP_002478777.1 or HMPREF9308_RS06835
2. 4-Carboxymethyl-4-methylbut-2-en-1,4-olide methylmutase
   4-Methylmuconolactone ⇌ 3-Methylmuconolactone  (cytosol)
   Genes: purE
Subsystem: Toluene degradation

1. D-arabino-3-Hexulose 6-phosphate formaldehyde-lyase, EC 4.1.2.43
   formaldehyde + D-ribulose 5-phosphate(2-) ⇌ D-arabino-6-Phospho-hex-3-ulose  (cytosol)
   Genes: HMPREF9308_RS11760
2. 6-phospho-3-hexuloisomerase, EC 5.3.1.27
   D-arabino-6-Phospho-hex-3-ulose ⇌ D-Fructose 6-phosphate  (cytosol)
   Genes: HMPREF9308_RS11755
Subsystem: Methane metabolism

1. UDP-apiose:apigenin 7-O-beta-D-glucoside 2-O-beta-D-apiofuranosyltransferase
   Apigenin 7-O-beta-D-glucoside + UDP-apiose ⇌ Apigenin 7-O-[beta-D-apiosyl-(1->2)-beta-D-glucoside] + H+ + UDP  (cytosol)
   Genes: HMPREF9308_RS01595
2. sucrose hydrolyzing enzyme, EC 3.2.1.26
   H2O + Sucrose → D-Fructose + D-glucose  (cytosol)
   Genes: WP_037553710.1
Subsystem: Plant polysaccharide degradation

1. Acetyl-CoA:cortisol O-acetyltransferase
   Acetyl-CoA + cortisol ⇌ CoA + Hydrocortisone acetate  (cytosol)
   Genes: WP_002459950.1
2. 3alpha,7alpha,24-trihydroxy-5beta-cholestanoyl-CoA oxidoreductase (NAD)
   25(S)-trihydroxycoprostanoyl-CoA + NAD+ ⇌ 3a,7a-Dihydroxy-5b-24-oxocholestanoyl-CoA + H+ + NADH  (cytosol)
   Genes: WP_002478777.1 or HMPREF9308_RS06835
Subsystem: Steroid metabolism

1. CMP-N-acetylneuraminate:alpha-N-acetylneuraminyl-2,3-beta-D-galactoside alpha-2,8-N-acetylneuraminyltransferase
   CMP-N-acetyl-beta-neuraminate(2-) + alpha-N-acetylneuraminosyl-(2->3)-beta-D-galactosyl-(1->4)-beta-D-glucosylceramide(1-) ⇌ CMP + GD3 + H+  (cytosol)
   Genes: HMPREF9308_RS02140
2. CMP-N-acetylneuraminate:alpha-N-acetylneuraminyl-2,3-beta-D-galactoside alpha-2,8-N-acetylneuraminyltransferase
   alpha-N-Acetylneuraminyl-2,3-beta-D-galactosyl-R + CMP-N-acetyl-beta-neuraminate(2-) ⇌ alpha-N-Acetylneuraminyl-2,8-alpha-N-acetylneuraminyl-2,3-beta-D- galactosyl-R + CMP + H+  (cytosol)
   Genes: HMPREF9308_RS02140
Subsystem: N-glycan degradation

1. 17-O-acetylnorajmaline:NADP+ oxidoreductase
   17-O-Acetylnorajmaline + NADP+ ⇌ 1,2-Dihydrovomilenine + 2 H+ + NADPH  (cytosol)
   Genes: WP_002478533.1
Subsystem: Indole alkaloid biosynthesis

1. L-ascorbate 6-phosphate lactonase, EC 3.1.1.-
   L-ascorbate-6-phosphate + H2O → 3-keto-L-gulonate-6-phosphate + H+  (cytosol)
   Genes: HMPREF9308_RS02830
2. L-Gulono-1,4-lactone lactonohydrolase
   L-gulono-1,4-lactone + H2O ⇌ L-gulonate + H+  (cytosol)
   Genes: pth
Subsystem: Ascorbate and aldarate metabolism

1. biuret amidohydrolase
   Biuret + H2O ⇌ Allophanate + Ammonium  (cytosol)
   Genes: WP_002478313.1 or WP_002478367.1 or HMPREF9308_RS04050 or HMPREF9308_RS03590
2. Biuret amidohydrolase
   Biuret + H2O + H+ ⇌ CO2 + Ammonium + Urea  (cytosol)
   Genes: WP_002478313.1 or WP_002478367.1 or HMPREF9308_RS04050 or HMPREF9308_RS03590
Subsystem: Atrazine degradation

1. (3S)-citryl-CoA oxaloacetate-lyase (acetyl-CoA-forming)
   (3S)-Citryl-CoA ⇌ Acetyl-CoA + H+ + Oxaloacetate  (cytosol)
   Genes: AL499_RS04880 or HMPREF9308_RS11080
2. methyloxaloacetate carboxy-lyase (2-oxobutanoate-forming)
   2-Oxobutanoate + CO2 ⇌ H+ + Methyloxaloacetate  (cytosol)
   Genes: mvaD or HMPREF9308_RS11660
Subsystem: C5-branched dibasic acid metabolism

1. Cytochrome Cbb3 oxidase (Ubiquinol), EC 1.10.3.10
   4 H+ [cytosol] + 0.5 O2 [cytosol] + Ubiquinol-8 [cytosol] → H2O [cytosol] + 4 H+ [extracellular space] + Ubiquinone-8 [cytosol]
   Genes: 883164.3.809_12.peg or 883164.3.810_11.peg or 883164.3.811_9.peg or 883164.3.812_10.peg
2. Inorganic Diphosphatase, EC 3.6.1.1
   H2O + Diphosphate → H+ + 2 phosphate  (cytosol)
   Genes: AL499_RS11635 or HMPREF9308_RS00255
Subsystem: Oxidative phosphorylation

1. 2,3-Dimethylmalate pyruvate-lyase
   2,3-Dimethylmalate ⇌ Propionate + Pyruvate  (cytosol)
   Genes: WP_002478394.1
2. Methylitaconate delta2-delta3-isomerase
   Methylitaconate ⇌ 2,3-Dimethylmaleate  (cytosol)
   Genes: AL499_RS09495
Subsystem: Nicotine degradation

1. glutamyl-tRNA reductase, EC 1.2.1.70
   L-Glutamyl-tRNA(Glu) + H+ + NADPH → L-Glutamate 1-semialdehyde + NADP+ + tRNA (Glu)  (cytosol)
   Genes: hemA or HMPREF9308_RS01480
2. Glutamyl-tRNA synthetase, EC 6.1.1.17
   ATP + L-glutamate + tRNA (Glu) → AMP + L-Glutamyl-tRNA(Glu) + Diphosphate  (cytosol)
   Genes: HMPREF9308_RS11985
Subsystem: tRNA Charging

1. Glutathione Peroxidase, EC 1.11.1.9
   5(S)-HPETE(1-) + 2 Reduced glutathione → 5(S)-HETE + Oxidized glutathione + H2O  (cytosol)
   Genes: AL499_RS02310
Subsystem: Arachidonic acid metabolism

1. isochorismatase, EC 3.3.2.1
   H2O + Isochorismate → 2,3-Dihydro-2,3-dihydroxybenzoate + Pyruvate  (cytosol)
   Genes: AL499_RS11640
Subsystem: Biosynthesis of siderophore group nonribosomal peptides

1. 3-deoxy-manno-octulosonate cytidylyltransferase, EC 2.7.7.38
   CTP + 3-Deoxy-D-manno-2-octulosonate → CMP-3-deoxy-D-manno-octulosonate + Diphosphate  (cytosol)
   Genes: HMPREF9308_RS03330 or AL499_RS02535
Subsystem: Lipopolysaccharide biosynthesis

1. 3-Sulfoalanine Carboxy-Lyase, EC 4.1.1.15, 4.1.1.29
   L-cysteate(1-) + H+ → CO2 + Taurine  (cytosol)
   Genes: HMPREF9308_RS12085
2. L-arginine:taurine amidinotransferase
   L-arginine + Taurine ⇌ Ornithine + Taurocyamine  (cytosol)
   Genes: WP_002478004.1 or HMPREF9308_RS00970
Subsystem: Taurine and hypotaurine metabolism

1. [Protein]-L-serine epimerase
   Protein serine ⇌ [Protein]-D-serine  (cytosol)
   Genes: HMPREF9308_RS03795 or WP_002478338.1
2. ATP:protein-L-histidine N(pi)-phosphotransferase
   ATP + Protein histidine → ADP + H+ + Protein N-pros-phosphohistidine  (cytosol)
   Genes: HMPREF9308_RS01290 or AL499_RS00470
Subsystem: Histone phosphorylation

1. cis-2-Methyl-5-isopropylhexa-2,5-dienal dehydrogenase
   cis-2-Methyl-5-isopropylhexa-2,5-dienal + H2O + NAD+ ⇌ cis-2-Methyl-5-isopropylhexa-2,5-dienoic acid + 2 H+ + NADH  (cytosol)
   Genes: HMPREF9308_RS02600 or WP_002478206.1
2. trans-2-Methyl-5-isopropylhexa-2,5-dienal dehydrogenase
   H2O + NAD+ + trans-2-Methyl-5-isopropylhexa-2,5-dienal ⇌ 2 H+ + NADH + trans-2-Methyl-5-isopropylhexa-2,5-dienoic acid  (cytosol)
   Genes: HMPREF9308_RS02600 or WP_002478206.1
Subsystem: Limonene and pinene degradation

1. nitric oxide dioxygenase, EC 1.14.12.17
   NADH + 2 Nitric oxide + 2 O2 → H+ + NAD+ + 2 Nitrate  (cytosol)
   Genes: 883164.3.807_87.peg
2. nitric oxide dioxygenase, EC 1.14.12.17
   NADPH + 2 Nitric oxide + 2 O2 → H+ + NADP+ + 2 Nitrate  (cytosol)
   Genes: 883164.3.807_87.peg
Subsystem: Nitrogen metabolism

1. (Z)-phenylacetaldehyde-oxime hydro-lyase
   (Z)-Phenylacetaldehyde oxime ⇌ Benzyl cyanide + H2O  (cytosol)
   Genes: WP_002478211.1 or HMPREF9308_RS08300 or WP_002478977.1 or WP_002478919.1
Subsystem: Cyanoamino acid metabolism

1. RE1944, EC 2.3.1.65
   ATP + Lipoate ⇌ lipoyl-AMP(1-) + Diphosphate  (cytosol)
   Genes: HMPREF9308_RS04350 or HMPREF9308_RS08600
Subsystem: Lipoate metabolism

1. S-Adenosyl-L-methionine:unsaturated-phospholipid methyltransferase
   S-Adenosyl-L-methionine + Phospholipid olefinic fatty acid ⇌ S-Adenosyl-L-homocysteine + H+ + Phospholipid methylene fatty acid  (cytosol)
   Genes: HMPREF9308_RS02355
Subsystem: Isoquinoline alkaloid biosynthesis

1. triphosphoribosyl-dephospho-CoA synthase
   ATP + Dephospho-CoA + H+ ⇌ Adenine + 2-(5-triphosphoribosyl)-3-dephospho-CoA  (cytosol)
   Genes: HMPREF9308_RS08135 or HMPREF9308_RS03665 or upp
2. Peptide-methionine thioredoxin-disulfide S-oxidoreductase
   H2O + Peptide-L-methionine + Oxidized thioredoxin ⇌ Peptide-L-methionine (R)-S-oxide + Reduced thioredoxin  (cytosol)
   Genes: HMPREF9308_RS02740
Subsystem: Others